L-histidine degradation into L-glutamate in Flaviaesturariibacter aridisoli

Class: Amino-acid degradation. Proteins placed by automatic annotation (unreviewed entries).

Sub-pathway: N-formimidoyl-L-glutamate from L-histidine
Step 1 of 3: histidine ammonia-lyase (EC 4.3.1.3). Genes: hutH (E0486_14705, A0A4R4DZP3)
  L-histidine = trans-urocanate + NH4(+) [RHEA:21232]
Step 2 of 3: urocanate hydratase (EC 4.2.1.49). Genes: hutU (E0486_14700, A0A4R4DXK0)
  4-imidazolone-5-propanoate = trans-urocanate + H2O [RHEA:13101]
Step 3 of 3: imidazolonepropionase (EC 3.5.2.7). Genes: hutI (E0486_14675, A0A4R4DXH3)
  4-imidazolone-5-propanoate + H2O = N-formimidoyl-L-glutamate [RHEA:23660]
